A KEGG organism pathway
Organism: Rhizobium tropici (Prokaryotes > Bacteria > Alphaproteobacteria > Rhizobium)
The steps and any description are KEGG's general ones. This genome's genes are matched to them by orthology.

Genes:
  ddlB (RTCIAT899_CH11335): D-alanine--D-alanine ligase [K01921; EC 6.3.2.4]
  RTCIAT899_CH15900: vancomycin/teicoplanin A-type resistance protein VanA [K01921; EC 6.3.2.4]
  alr1 (RTCIAT899_CH06025): alanine racemase [K01775; EC 5.1.1.1]
  alr2 (RTCIAT899_PC06965): alanine racemase [K01775; EC 5.1.1.1]
  RTCIAT899_CH11380: UDP-N-acetylmuramoyl-L-alanyl-D-glutamyl-L-lysyl-D -alanyl-D-alanine synthetase protein [K01929; EC 6.3.2.10]
  mraY (RTCIAT899_CH11375): phospho-N-acetylmuramoyl-pentapeptide-transferase [K01000; EC 2.7.8.13]
  murG (RTCIAT899_CH11360): undecaprenyldiphospho-muramoylpentapeptide beta-N-acetylglucosaminyltransferase [K02563; EC 2.4.1.227]

The pathway described above: Vancomycin resistance - Rhizobium tropici
KEGG pathway rtr01502
Class: Human Diseases > Drug resistance: antimicrobial
